KDO(2)-lipid A biosynthesis in Gallibacterium genomosp. 2

Class: Glycolipid biosynthesis. Proteins placed by automatic annotation (unreviewed entries).

Sub-pathway: KDO(2)-lipid A from CMP-3-deoxy-D-manno-octulosonate and lipid IV(A)
Step 3 of 4: Kdo2-lipid IVA acyltransferase (EC 2.3.1.241). Genes: lpxL (P375_06310, A0A0A2XIQ3)
  an alpha-Kdo-(2->4)-alpha-Kdo-(2->6)-lipid IVA + a fatty acyl-[ACP] = an alpha-Kdo-(2->4)-alpha-Kdo-(2->6)-(acyl)-lipid IVA + holo-[ACP] [RHEA:69396]
Step 4 of 4: acyl-Kdo2-lipid IVA acyltransferase (EC 2.3.1.243). Genes: lpxM (P375_09775, A0A0A2XIV0)
  an alpha-Kdo-(2->4)-alpha-Kdo-(2->6)-(acyl)-lipid IVA + a fatty acyl-[ACP] = an alpha-Kdo-(2->4)-alpha-Kdo-(2->6)-lipid A + holo-[ACP] [RHEA:69400]

Not placed at a step:
Other members. Genes: acpP (P375_01375, A0A0A2XPX7)
